Organism: Prevotella communis. Proteins placed by automatic annotation (unreviewed entries).

Sub-pathway: N(1)-(5-phospho-D-ribosyl)glycinamide from 5-phospho-alpha-D-ribose 1-diphosphate
Step 1 of 2: amidophosphoribosyltransferase (EC 2.4.2.14). Genes: SAMN04487901_1235 (A0A1G8BKZ2)
  5-phospho-beta-D-ribosylamine + L-glutamate + diphosphate = 5-phospho-alpha-D-ribose 1-diphosphate + L-glutamine + H2O [RHEA:14905]
Step 2 of 2: phosphoribosylamine--glycine ligase (EC 6.3.4.13). Genes: purD (SAMN04487901_10362, A0A1H0F033)
  5-phospho-beta-D-ribosylamine + glycine + ATP = N(1)-(5-phospho-beta-D-ribosyl)glycinamide + ADP + phosphate + H(+) [RHEA:17453]

Sub-pathway: N(2)-formyl-N(1)-(5-phospho-D-ribosyl)glycinamide from N(1)-(5-phospho-D-ribosyl)glycinamide (formate route)
Step 1 of 1: phosphoribosylglycinamide formyltransferase 2 (EC 6.3.1.21). Genes: purT (SAMN04487901_108122, A0A1H0HAN3)
  N(1)-(5-phospho-beta-D-ribosyl)glycinamide + formate + ATP = N(2)-formyl-N(1)-(5-phospho-beta-D-ribosyl)glycinamide + ADP + phosphate + H(+) [RHEA:24829]

Sub-pathway: 5-amino-1-(5-phospho-D-ribosyl)imidazole from N(2)-formyl-N(1)-(5-phospho-D-ribosyl)glycinamide
Step 1 of 2: phosphoribosylformylglycinamidine synthase (EC 6.3.5.3). Genes: purL (SAMN04487901_11340, A0A1G7YEE0)
  N(2)-formyl-N(1)-(5-phospho-beta-D-ribosyl)glycinamide + L-glutamine + ATP + H2O = 2-formamido-N(1)-(5-O-phospho-beta-D-ribosyl)acetamidine + L-glutamate + ADP + phosphate + H(+) [RHEA:17129]
Step 2 of 2: phosphoribosylformylglycinamidine cyclo-ligase (EC 6.3.3.1). Genes: SAMN04487901_12523 (A0A1H0E7N2)
  2-formamido-N(1)-(5-O-phospho-beta-D-ribosyl)acetamidine + ATP = 5-amino-1-(5-phospho-beta-D-ribosyl)imidazole + ADP + phosphate + H(+) [RHEA:23032]

Sub-pathway: 5-amino-1-(5-phospho-D-ribosyl)imidazole-4-carboxylate from 5-amino-1-(5-phospho-D-ribosyl)imidazole (N5-CAIR route)
Step 2 of 2: 5-(carboxyamino)imidazole ribonucleotide mutase (EC 5.4.99.18). Genes: purE (SAMN04487901_101169, A0A1H0K4S7)
  5-carboxyamino-1-(5-phospho-D-ribosyl)imidazole + H(+) = 5-amino-1-(5-phospho-D-ribosyl)imidazole-4-carboxylate [RHEA:13193]

Sub-pathway: 5-amino-1-(5-phospho-D-ribosyl)imidazole-4-carboxamide from 5-amino-1-(5-phospho-D-ribosyl)imidazole-4-carboxylate
Step 1 of 2: phosphoribosylaminoimidazolesuccinocarboxamide synthase (EC 6.3.2.6). Genes: purC (SAMN04487901_12528, A0A1H0E6Z9)
  5-amino-1-(5-phospho-D-ribosyl)imidazole-4-carboxylate + L-aspartate + ATP = (2S)-2-[5-amino-1-(5-phospho-beta-D-ribosyl)imidazole-4-carboxamido]succinate + ADP + phosphate + 2 H(+) [RHEA:22628]
Step 2 of 2: adenylosuccinate lyase (EC 4.3.2.2). Genes: SAMN04487901_103174 (A0A1G7TXE9)
  N(6)-(1,2-dicarboxyethyl)-AMP = fumarate + AMP [RHEA:16853]
  (2S)-2-[5-amino-1-(5-phospho-beta-D-ribosyl)imidazole-4-carboxamido]succinate = 5-amino-1-(5-phospho-beta-D-ribosyl)imidazole-4-carboxamide + fumarate [RHEA:23920]

Sub-pathway: formate from 10-formyl-5,6,7,8-tetrahydrofolate
Step 1 of 1: formyltetrahydrofolate deformylase (EC 3.5.1.10). Genes: purU (SAMN04487901_11561, A0A1H0J0R6)
  (6R)-10-formyltetrahydrofolate + H2O = (6S)-5,6,7,8-tetrahydrofolate + formate + H(+) [RHEA:19833]

Pathway: IMP biosynthesis via de novo pathway (purine metabolism) in Prevotella communis.
